Isopentenyl diphosphate biosynthesis via DXP pathway in Avibacterium avium

Class: Isoprenoid biosynthesis. Proteins placed by automatic annotation (unreviewed entries).

Sub-pathway: isopentenyl diphosphate from 1-deoxy-D-xylulose 5-phosphate
Step 1 of 6: 1-deoxy-D-xylulose-5-phosphate reductoisomerase (EC 1.1.1.267). Genes: dxr (NCTC11297_01885, A0A379ATV8)
  2-C-methyl-D-erythritol 4-phosphate + NADP(+) = 1-deoxy-D-xylulose 5-phosphate + NADPH + H(+) [RHEA:13717]
Step 2 of 6: 2-C-methyl-D-erythritol 4-phosphate cytidylyltransferase (EC 2.7.7.60). Genes: ispD (NCTC11297_01046, A0A379ARH5)
  2-C-methyl-D-erythritol 4-phosphate + CTP + H(+) = 4-CDP-2-C-methyl-D-erythritol + diphosphate [RHEA:13429]
Step 3 of 6: 4-(cytidine 5'-diphospho)-2-C-methyl-D-erythritol kinase (EC 2.7.1.148). Genes: ispE (NCTC11297_00961, A0A379AQH1)
  4-CDP-2-C-methyl-D-erythritol + ATP = 4-CDP-2-C-methyl-D-erythritol 2-phosphate + ADP + H(+) [RHEA:18437]
Step 4 of 6: 2-C-methyl-D-erythritol 2,4-cyclodiphosphate synthase (EC 4.6.1.12). Genes: ispF (NCTC11297_00662, A0A379AQR2)
  4-CDP-2-C-methyl-D-erythritol 2-phosphate = 2-C-methyl-D-erythritol 2,4-cyclic diphosphate + CMP [RHEA:23864]
Step 5 of 6: (E)-4-hydroxy-3-methylbut-2-enyl-diphosphate synthase (flavodoxin) (EC 1.17.7.3). Genes: ispG (NCTC11297_01861, A0A379ASX4)
  (2E)-4-hydroxy-3-methylbut-2-enyl diphosphate + oxidized [flavodoxin] + H2O + 2 H(+) = 2-C-methyl-D-erythritol 2,4-cyclic diphosphate + reduced [flavodoxin] [RHEA:43604]
Step 6 of 6: 4-hydroxy-3-methylbut-2-enyl diphosphate reductase (EC 1.17.7.4). Genes: ispH (NCTC11297_02098, A0A379AUG9)
  isopentenyl diphosphate + 2 oxidized [2Fe-2S]-[ferredoxin] + H2O = (2E)-4-hydroxy-3-methylbut-2-enyl diphosphate + 2 reduced [2Fe-2S]-[ferredoxin] + 2 H(+) [RHEA:24488]
  dimethylallyl diphosphate + 2 oxidized [2Fe-2S]-[ferredoxin] + H2O = (2E)-4-hydroxy-3-methylbut-2-enyl diphosphate + 2 reduced [2Fe-2S]-[ferredoxin] + 2 H(+) [RHEA:24825]
